# Pyruvate metabolism - Dreissena polymorpha (zebra mussel)
KEGG pathway dpol00620
Organism: Dreissena polymorpha (zebra mussel) (Eukaryotes > Animals > other Protostomes > Mollusks)
The steps and any description are KEGG's general ones. This genome's genes are matched to them by orthology.
Class: Metabolism > Carbohydrate metabolism

## Pyruvate oxidation, pyruvate => acetyl-CoA (module M00307, complete in this genome)
1) Pyruvate + Thiamin diphosphate => 2-(alpha-Hydroxyethyl)thiamine diphosphate. Pyruvate + Thiamin diphosphate <=> 2-(alpha-Hydroxyethyl)thiamine diphosphate + CO2 (R00014, EC 1.2.4.1). Catalysed by pyruvate dehydrogenase E1 component subunit alpha: 127866965, 127851402; pyruvate dehydrogenase E1 component subunit beta: 127869105.
2) 2-(alpha-Hydroxyethyl)thiamine diphosphate + Enzyme N6-(lipoyl)lysine <=> [Dihydrolipoyllysine-residue acetyltransferase] S-acetyldihydrolipoyllysine + Thiamin diphosphate (R03270, EC 1.2.4.1). Catalysed by pyruvate dehydrogenase E1 component subunit alpha: 127866965, 127851402; pyruvate dehydrogenase E1 component subunit beta: 127869105.
3) [Dihydrolipoyllysine-residue acetyltransferase] S-acetyldihydrolipoyllysine <=> Acetyl-CoA + Enzyme N6-(dihydrolipoyl)lysine. Acetyl-CoA + Enzyme N6-(dihydrolipoyl)lysine <=> CoA + [Dihydrolipoyllysine-residue acetyltransferase] S-acetyldihydrolipoyllysine (R02569, EC 2.3.1.12). Catalysed by pyruvate dehydrogenase E2 component (dihydrolipoyllysine-residue acetyltransferase): 127864843, 127836996.
Alternative to steps 1-3: Pyruvate => Acetyl-CoA. Pyruvate + CoA + NAD+ <=> Acetyl-CoA + CO2 + NADH + H+ (R00209, EC 1.2.1.104). Catalysed by pyruvate dehydrogenase E1 component subunit alpha: 127866965, 127851402; pyruvate dehydrogenase E1 component subunit beta: 127869105; dihydrolipoyl dehydrogenase: 127881531; pyruvate dehydrogenase E2 component (dihydrolipoyllysine-residue acetyltransferase): 127864843, 127836996.
4) Enzyme N6-(dihydrolipoyl)lysine <=> Enzyme N6-(lipoyl)lysine. Enzyme N6-(dihydrolipoyl)lysine + NAD+ <=> Enzyme N6-(lipoyl)lysine + NADH + H+ (R07618, EC 1.8.1.4). Catalysed by dihydrolipoyl dehydrogenase: 127881531.

## Further reactions
(S)-Malate <=> Pyruvate + CO2. (S)-Malate + NADP+ <=> Pyruvate + CO2 + NADPH + H+ (R00216, EC 1.1.1.40). Catalysed by malate dehydrogenase (oxaloacetate-decarboxylating)(NADP+): 127852183, 127852184, 127852921.
Oxaloacetate <=> (S)-Malate. (S)-Malate + NAD+ <=> Oxaloacetate + NADH + H+ (R00342, EC 1.1.1.37). Catalysed by malate dehydrogenase: 127873080, 127873081; malate dehydrogenase: 127856371.
Phosphoenolpyruvate => Pyruvate. ATP + Pyruvate <=> ADP + Phosphoenolpyruvate (R00200, EC 2.7.1.40). Catalysed by pyruvate kinase: 127848826.
Acetyl phosphate => Acetate. Acetyl phosphate + H2O <=> Acetate + Orthophosphate (R00317, EC 3.6.1.7). Catalysed by acylphosphatase: 127873892, 127875228, 127875234.
Acetate <=> Acetyl adenylate. ATP + Acetate <=> Diphosphate + Acetyl adenylate (R00316, EC 6.2.1.1). Catalysed by acetyl-CoA synthetase: 127871028, 127861662.
Acetyl adenylate <=> Acetyl-CoA. Acetyl adenylate + CoA <=> AMP + Acetyl-CoA (R00236, EC 6.2.1.1). Catalysed by acetyl-CoA synthetase: 127871028, 127861662.
Acetyl-CoA => Acetoacetyl-CoA. 2 Acetyl-CoA <=> CoA + Acetoacetyl-CoA (R00238, EC 2.3.1.9). Catalysed by acetyl-CoA C-acetyltransferase: 127850710, 127853282, 127853283.
Pyruvate => Oxaloacetate. ATP + Pyruvate + HCO3- <=> ADP + Orthophosphate + Oxaloacetate (R00344, EC 6.4.1.1). Catalysed by pyruvate carboxylase: 127872890.
Acetyl-CoA => Malonyl-CoA. ATP + Acetyl-CoA + HCO3- <=> ADP + Orthophosphate + Malonyl-CoA (R00742, EC 6.4.1.2). Catalysed by acetyl-CoA carboxylase / biotin carboxylase 1: 127852855, 127853839.
(R)-Lactate => Pyruvate. (R)-Lactate + 2 Ferricytochrome c <=> Pyruvate + 2 Ferrocytochrome c + 2 H+ (R00197, EC 1.1.2.4). Catalysed by D-lactate dehydrogenase (cytochrome): 127843926, 127844888.
Phosphoenolpyruvate => Pyruvate. Nucleoside triphosphate + Pyruvate <=> NDP + Phosphoenolpyruvate (R02320, EC 2.7.1.40). Catalysed by pyruvate kinase: 127848826.
Oxaloacetate <=> Phosphoenolpyruvate. GTP + Oxaloacetate <=> GDP + Phosphoenolpyruvate + CO2 (R00431, EC 4.1.1.32). Catalysed by phosphoenolpyruvate carboxykinase (GTP): 127846489, 127846490, 127831675.
Oxaloacetate <=> Phosphoenolpyruvate. ITP + Oxaloacetate <=> IDP + Phosphoenolpyruvate + CO2 (R00726, EC 4.1.1.32). Catalysed by phosphoenolpyruvate carboxykinase (GTP): 127846489, 127846490, 127831675.
(S)-Malate <=> Fumarate. (S)-Malate <=> Fumarate + H2O (R01082, EC 4.2.1.2). Catalysed by fumarate hydratase, class I: 127863892, 127860566; fumarate hydratase, class II: 127874944.
Acetaldehyde <=> Acetate. Acetaldehyde + NAD+ + H2O <=> Acetate + NADH + H+ (R00710, EC 1.2.1.3). Catalysed by aldehyde dehydrogenase (NAD+): 127845412, 127853030, 127853031, 127833728, 127877051; aldehyde dehydrogenase family 9 member A1: 127877684; aldehyde dehydrogenase family 7 member A1: 127880145.
Ethanol <=> Acetaldehyde. Ethanol + NAD+ <=> Acetaldehyde + NADH + H+ (R00754, EC 1.1.1.1). Catalysed by S-(hydroxymethyl)glutathione dehydrogenase / alcohol dehydrogenase: 127868073.
(R)-S-Lactoylglutathione => (R)-Lactate. (R)-S-Lactoylglutathione + H2O <=> Glutathione + (R)-Lactate (R01736, EC 3.1.2.6). Catalysed by hydroxyacylglutathione hydrolase: 127855813, 127855815.
(R)-Lactaldehyde <=> Methylglyoxal. (R)-Lactaldehyde + NAD+ <=> Methylglyoxal + NADH + H+ (R02527, EC 1.1.1.79). Catalysed by glyoxylate/hydroxypyruvate reductase: 127848876, 127876951, 127841429, 127841462, 127841571.
(R)-S-Lactoylglutathione <=> Methylglyoxal. (R)-S-Lactoylglutathione <=> Glutathione + Methylglyoxal (R02530, EC 4.4.1.5). Catalysed by lactoylglutathione lyase: 127871861.

## Other genes on the map
127872286: pyruvate dehydrogenase protein X component, mitochondrial-like [K13997]

## Compounds on the reference map, across all species
Pyruvate; Acetyl-CoA; Acetate; Oxaloacetate; Succinate; Formate; Thiamin diphosphate; Phosphoenolpyruvate; Malonyl-CoA; Acetaldehyde; Fumarate; (S)-Malate; (S)-Lactate; Acetyl phosphate; (R)-Lactate; Acetoacetyl-CoA; (S)-Lactaldehyde; Ethanol; Methylglyoxal; (R)-Lactaldehyde; (R)-2-Hydroxybutane-1,2,4-tricarboxylate; (R)-2-Ethylmalate; alpha-Isopropylmalate; Acetylenedicarboxylate; (R)-S-Lactoylglutathione; 2-Hydroxyethylenedicarboxylate; 2-(alpha-Hydroxyethyl)thiamine diphosphate; Acetyl adenylate; 2-Propylmalate; Enzyme N6-(lipoyl)lysine; Enzyme N6-(dihydrolipoyl)lysine; [Dihydrolipoyllysine-residue acetyltransferase] S-acetyldihydrolipoyllysine

## Modules complete in this genome
Pyruvate oxidation, pyruvate => acetyl-CoA (M00307)

## Related pathways
Glycolysis / Gluconeogenesis; Citrate cycle (TCA cycle); Fatty acid biosynthesis; Alanine, aspartate and glutamate metabolism; Glycine, serine and threonine metabolism; Valine, leucine and isoleucine biosynthesis; Lysine biosynthesis; Glyoxylate and dicarboxylate metabolism; Propanoate metabolism; Butanoate metabolism; Nicotinate and nicotinamide metabolism
